# Thiamine metabolism - Cedecea lapagei
KEGG pathway clap00730
Organism: Cedecea lapagei (Prokaryotes > Bacteria > Enterobacteria > Cedecea)
Genes are placed on KEGG's reference pathway by orthology. The organism may not use every step.
Class: Metabolism > Metabolism of cofactors and vitamins

[Thiamine biosynthesis, prokaryotes, AIR (+ DXP/tyrosine) => TMP/TPP (module M00127, complete in this genome)]
1. Sulfur-carrier protein => Adenylyl-[sulfur-carrier protein]. Sulfur-carrier protein + ATP <=> Adenylyl-[sulfur-carrier protein] + Diphosphate (R07459, EC 2.7.7.73). Catalysed by sulfur carrier protein ThiS adenylyltransferase: thiF_2 (NCTC11466_04347).
2. Adenylyl-[sulfur-carrier protein] => Thiocarboxy-[sulfur-carrier protein]. [Enzyme]-S-sulfanylcysteine + Adenylyl-[sulfur-carrier protein] + Reduced acceptor <=> AMP + Thiocarboxy-[sulfur-carrier protein] + [Enzyme]-cysteine + Acceptor (R07461, EC 2.8.1.4). Catalysed by tRNA uracil 4-sulfurtransferase: thiI (NCTC11466_03452).
3. New starting compound: L-Tyrosine => Iminoglycine. L-Tyrosine + S-Adenosyl-L-methionine + Reduced acceptor <=> Iminoglycine + 4-Cresol + 5'-Deoxyadenosine + L-Methionine + Acceptor (R10246, EC 4.1.99.19). Catalysed by 2-iminoacetate synthase: thiH (NCTC11466_04350).
4. 1-Deoxy-D-xylulose 5-phosphate + Iminoglycine + Thiocarboxy-[sulfur-carrier protein] => 2-[(2R,5Z)-2-Carboxy-4-methylthiazol-5(2H)-ylidene]ethyl phosphate. 1-Deoxy-D-xylulose 5-phosphate + Iminoglycine + Thiocarboxy-[sulfur-carrier protein] <=> 2-[(2R,5Z)-2-Carboxy-4-methylthiazol-5(2H)-ylidene]ethyl phosphate + Sulfur-carrier protein + 2 H2O (R10247, EC 2.8.1.10). Catalysed by thiazole synthase: thiG (NCTC11466_04349).
5. 2-[(2R,5Z)-2-Carboxy-4-methylthiazol-5(2H)-ylidene]ethyl phosphate => 2-(2-Carboxy-4-methylthiazol-5-yl)ethyl phosphate. Reaction R09977. No gene is listed for this step.
6. New starting compound: Aminoimidazole ribotide => 4-Amino-2-methyl-5-(phosphooxymethyl)pyrimidine. Aminoimidazole ribotide + S-Adenosyl-L-methionine <=> 4-Amino-2-methyl-5-(phosphooxymethyl)pyrimidine + 5'-Deoxyadenosine + L-Methionine + Formate + CO (R03472, EC 4.1.99.17). Catalysed by phosphomethylpyrimidine synthase: thiC (NCTC11466_04345).
7. 4-Amino-2-methyl-5-(phosphooxymethyl)pyrimidine => 4-Amino-5-hydroxymethyl-2-methylpyrimidine diphosphate. ATP + 4-Amino-2-methyl-5-(phosphooxymethyl)pyrimidine <=> ADP + 4-Amino-5-hydroxymethyl-2-methylpyrimidine diphosphate (R04509, EC 2.7.4.7). Catalysed by hydroxymethylpyrimidine/phosphomethylpyrimidine kinase: thiD (NCTC11466_01462).
8. 4-Amino-5-hydroxymethyl-2-methylpyrimidine diphosphate + 2-(2-Carboxy-4-methylthiazol-5-yl)ethyl phosphate => Thiamin monophosphate. 4-Amino-5-hydroxymethyl-2-methylpyrimidine diphosphate + 2-(2-Carboxy-4-methylthiazol-5-yl)ethyl phosphate <=> Thiamin monophosphate + Diphosphate + CO2 (R10712, EC 2.5.1.3). Catalysed by thiamine-phosphate pyrophosphorylase: thiE (NCTC11466_04346).
9. Thiamin monophosphate => Thiamin diphosphate. ATP + Thiamin monophosphate <=> ADP + Thiamin diphosphate (R00617, EC 2.7.4.16). Catalysed by thiamine-monophosphate kinase: thiL (NCTC11466_03457).

[Thiamine salvage pathway, HMP/HET => TMP (module M00899, complete in this genome)]
1. 5-(2-Hydroxyethyl)-4-methylthiazole => 4-Methyl-5-(2-phosphooxyethyl)thiazole. ATP + 5-(2-Hydroxyethyl)-4-methylthiazole <=> ADP + 4-Methyl-5-(2-phosphooxyethyl)thiazole (R04448, EC 2.7.1.50). Catalysed by hydroxyethylthiazole kinase: thiM (NCTC11466_01461).
2. New starting compound: 4-Amino-5-hydroxymethyl-2-methylpyrimidine => 4-Amino-2-methyl-5-(phosphooxymethyl)pyrimidine. ATP + 4-Amino-5-hydroxymethyl-2-methylpyrimidine <=> ADP + 4-Amino-2-methyl-5-(phosphooxymethyl)pyrimidine (R03471, EC 2.7.1.49). Catalysed by hydroxymethylpyrimidine/phosphomethylpyrimidine kinase: thiD.
3. 4-Amino-2-methyl-5-(phosphooxymethyl)pyrimidine => 4-Amino-5-hydroxymethyl-2-methylpyrimidine diphosphate. Reaction R04509 (thiD), as in step 7 of module M00127.
4. 4-Amino-5-hydroxymethyl-2-methylpyrimidine diphosphate + 4-Methyl-5-(2-phosphooxyethyl)thiazole => Thiamin monophosphate. 4-Amino-5-hydroxymethyl-2-methylpyrimidine diphosphate + 4-Methyl-5-(2-phosphooxyethyl)thiazole <=> Diphosphate + Thiamin monophosphate (R03223, EC 2.5.1.3). Catalysed by thiamine-phosphate pyrophosphorylase: thiE.

[Further reactions]
Thiamin monophosphate => Thiamine. Thiamin monophosphate + H2O <=> Thiamine + Orthophosphate (R02135, EC 3.1.3.1, 3.1.3.100). Catalysed by alkaline phosphatase: phoA (NCTC11466_03573); ribosome biogenesis GTPase / thiamine phosphate phosphatase: rsgA (NCTC11466_04104).
Thiamin diphosphate => Thiamin monophosphate. Thiamin diphosphate + H2O <=> Thiamin monophosphate + Orthophosphate (R00615, EC 3.6.1.-). Catalysed by ribosome biogenesis GTPase / thiamine phosphate phosphatase: rsgA.
Thiamin diphosphate => Thiamin triphosphate. Thiamin diphosphate + ADP <=> Thiamin triphosphate + AMP (R11319, EC 2.7.4.3). Catalysed by adenylate kinase: adk (NCTC11466_01083).
Thiamine => 4-Amino-5-hydroxymethyl-2-methylpyrimidine + 5-(2-Hydroxyethyl)-4-methylthiazole. Thiamine + H2O <=> 4-Amino-5-hydroxymethyl-2-methylpyrimidine + 5-(2-Hydroxyethyl)-4-methylthiazole + H+ (R02133, EC 3.5.99.2). Catalysed by thiaminase (transcriptional activator TenA): tenA (NCTC11466_01594).
Thiamine => Thiamin monophosphate. ATP + Thiamine <=> ADP + Thiamin monophosphate (R02134, EC 2.7.1.89). Catalysed by thiamine kinase: thiK (NCTC11466_02791).
4-Amino-5-aminomethyl-2-methylpyrimidine => 4-Amino-5-hydroxymethyl-2-methylpyrimidine. 4-Amino-5-aminomethyl-2-methylpyrimidine + H2O <=> 4-Amino-5-hydroxymethyl-2-methylpyrimidine + Ammonia (R09993, EC 3.5.99.2). Catalysed by thiaminase (transcriptional activator TenA): tenA.
D-Glyceraldehyde 3-phosphate + Pyruvate => 1-Deoxy-D-xylulose 5-phosphate. Pyruvate + D-Glyceraldehyde 3-phosphate <=> 1-Deoxy-D-xylulose 5-phosphate + CO2 (R05636, EC 2.2.1.7). Catalysed by 1-deoxy-D-xylulose-5-phosphate synthase: dxs_2 (NCTC11466_03455).
[Enzyme]-cysteine + L-Cysteine => [Enzyme]-S-sulfanylcysteine. [Enzyme]-cysteine + L-Cysteine <=> [Enzyme]-S-sulfanylcysteine + L-Alanine (R07460, EC 2.8.1.7). Catalysed by cysteine desulfurase: iscS (NCTC11466_00972).

[Compounds on the reference map, across all species]
NAD+; Pyridoxal phosphate; Pyruvate; Glycine; Thiamin diphosphate; L-Tyrosine; L-Cysteine; D-Glyceraldehyde 3-phosphate; Thiamine; Thiamin monophosphate; 4-Amino-5-hydroxymethyl-2-methylpyrimidine; Thiamine acetic acid; Thiamin triphosphate; Aminoimidazole ribotide; 5-(2-Hydroxyethyl)-4-methylthiazole; 4-Methyl-5-(2-phosphooxyethyl)thiazole; 4-Amino-2-methyl-5-(phosphooxymethyl)pyrimidine; 4-Amino-5-hydroxymethyl-2-methylpyrimidine diphosphate; Thiamine aldehyde; 1-Deoxy-D-xylulose 5-phosphate; Iminoglycine; Sulfur-carrier protein; [Enzyme]-cysteine; [Enzyme]-S-sulfanylcysteine; Adenylyl-[sulfur-carrier protein]; Thiocarboxy-[sulfur-carrier protein]; N-Formyl-4-amino-5-aminomethyl-2-methylpyrimidine; 2-[(2R,5Z)-2-Carboxy-4-methylthiazol-5(2H)-ylidene]ethyl phosphate; 2-(2-Carboxy-4-methylthiazol-5-yl)ethyl phosphate; 4-Amino-5-aminomethyl-2-methylpyrimidine; ADP-5-ethyl-4-methylthiazole-2-carboxylate

[Modules complete in this genome]
Thiamine biosynthesis, prokaryotes, AIR (+ DXP/tyrosine) => TMP/TPP (M00127)
Thiamine salvage pathway, HMP/HET => TMP (M00899)

[Related pathways]
Glycolysis / Gluconeogenesis; Purine metabolism; Glycine, serine and threonine metabolism; Cysteine and methionine metabolism; Phenylalanine, tyrosine and tryptophan biosynthesis; Vitamin B6 metabolism
